Predicted complex GORAB-MARF1
Organism: Homo sapiens
Complex Portal accession: CPX-10875

Components:
GORAB (RAB6-interacting golgin, UniProt Q5T7V8)
MARF1 (Meiosis regulator and mRNA stability factor 1, UniProt Q9Y4F3)

hu.MAP: huMAP3_01779.1
Evidence: machine learning method evidence used in automatic assertion (ECO:0008004)